Organism: Cyanidioschyzon merolae
Source: MapMan bin assignment (Mercator4 X4, Ensembl Plants 39)

Genes assigned to this bin (1):
- CYME_CMR183C (WNK-like protein kinase)

MapMan bin: Protein modification > phosphorylation > STE kinase superfamily > MAP3K-WNK kinase
Identifier: 18.8.2.4
Parent bin: Protein modification > phosphorylation > STE kinase superfamily
